Gluconeogenesis in Streptomyces coelicolor A3(2)

Class: Carbohydrate biosynthesis. Proteins placed by automatic annotation (unreviewed entries).

Member: fructose-bisphosphatase (EC 3.1.3.11). Genes: SCO5047 (Q9FBN2)
  beta-D-fructose 1,6-bisphosphate + H2O = beta-D-fructose 6-phosphate + phosphate [RHEA:11064]
Member: triose-phosphate isomerase (EC 5.3.1.1). Genes: SCO0578 (Q9RJR2)
  D-glyceraldehyde 3-phosphate = dihydroxyacetone phosphate [RHEA:18585]
